A KEGG organism pathway
Organism: Ochotona princeps (American pika) (Eukaryotes > Animals > Mammals > Lagomorpha)
Derived from the reference map by orthology, which does not show that the pathway is active here.

[Reaction sequence 1 (genes listed for only part of it)]
Step 1: Heparan sulfate <=> (GlcA)2 (GlcN)1 (GlcNAc)1 (LIdoA)1 (S)4. Heparan sulfate + H2O <=> Heparan sulfate + G13034 (R07811, EC 3.2.1.166, 3.2.1.-). Catalysed by heparanase: HPSE (101525206); heparanase 2: HPSE2 (101534357).
Step 2: (GlcA)2 (GlcN)1 (GlcNAc)1 (LIdoA)1 (S)4 => (GlcA)2 (GlcN)1 (GlcNAc)1 (LIdoA)1 (S)3. G13034 + H2O <=> G13035 + Sulfate (R07812, EC 3.1.6.13). Catalysed by iduronate 2-sulfatase: IDS (101532056).
Step 3: (GlcA)2 (GlcN)1 (GlcNAc)1 (LIdoA)1 (S)3 => (GlcA)2 (GlcN)1 (GlcNAc)1 (S)3. G13035 + H2O <=> G13036 + L-Iduronic acid (R07813, EC 3.2.1.76). Catalysed by L-iduronidase: IDUA (101527037).
Step 4: (GlcA)2 (GlcN)1 (GlcNAc)1 (S)3 => (GlcA)2 (GlcN)1 (GlcNAc)1 (S)2. G13036 + H2O <=> G13037 + Sulfate (R07814, EC 3.10.1.1). Catalysed by N-sulfoglucosamine sulfohydrolase: SGSH (101518572).
Step 5: (GlcA)2 (GlcN)1 (GlcNAc)1 (S)2 => (GlcA)2 (GlcNAc)2 (S)2. Acetyl-CoA + G13037 <=> CoA + G13038 (R07815, EC 2.3.1.78). Catalysed by heparan-alpha-glucosaminide N-acetyltransferase: HGSNAT (101524261).
Step 6: (GlcA)2 (GlcNAc)2 (S)2 => (GlcA)2 (GlcNAc)1 (S)2. G13038 + H2O <=> G13039 + N-Acetyl-D-glucosamine (R07816, EC 3.2.1.50). Catalysed by alpha-N-acetylglucosaminidase: NAGLU (101519575).
Step 7: (GlcA)2 (GlcNAc)1 (S)2 => (GlcA)2 (GlcNAc)1 (S)1. Reaction R07817. No gene is listed for this step.
Step 8: (GlcA)2 (GlcNAc)1 (S)1 => (GlcA)1 (GlcNAc)1 (S)1. G13040 + H2O <=> G09660 + D-Glucuronate (R07818, EC 3.2.1.31). Catalysed by beta-glucuronidase: GUSB (101522272).
Step 9: (GlcA)1 (GlcNAc)1 (S)1 => (GlcA)1 (GlcNAc)1. G09660 + H2O <=> G02632 + Sulfate (R07819, EC 3.1.6.14). Catalysed by N-acetylglucosamine-6-sulfatase: GNS (101535026).

[Reaction sequence 2 (genes listed for only part of it)]
Step 1: Keratan sulfate => (Gal)2 (GlcNAc)2 (S)3. Reaction R07805. No gene is listed for this step.
Step 2: (Gal)2 (GlcNAc)2 (S)3 => (Gal)2 (GlcNAc)2 (S)2. G01945 + H2O <=> G01977 + Sulfate (R07806, EC 3.1.6.4). Catalysed by N-acetylgalactosamine-6-sulfatase: GALNS (101533979).
Step 3: (Gal)2 (GlcNAc)2 (S)2 => (Gal)1 (GlcNAc)2 (S)2. G01977 + H2O <=> G13073 + D-Galactose (R07807, EC 3.2.1.23). Catalysed by beta-galactosidase: GLB1 (101518711).
Step 4: (Gal)1 (GlcNAc)2 (S)2 => (Gal)1 (GlcNAc)2 (S)1. G13073 + H2O <=> G13074 + Sulfate (R07808, EC 3.1.6.14). Catalysed by N-acetylglucosamine-6-sulfatase: GNS.
Step 5: (Gal)1 (GlcNAc)2 (S)1 => (Gal)1 (GlcNAc)1 (S)1. G13074 + H2O <=> G01391 + N-Acetyl-D-glucosamine (R07809, EC 3.2.1.52). Catalysed by hexosaminidase: HEXB (101530936), HEXA (101533846).
  Alternative to steps 4-5: (Gal)1 (GlcNAc)2 (S)2 => (Gal)1 (GlcNAc)1 (S)1. G13073 + H2O <=> G01391 + N-Acetyl-D-glucosamine 6-sulfate (R07810, EC 3.2.1.52). Catalysed by hexosaminidase: HEXB, HEXA.

[Reaction sequence 3 (genes listed for only part of it)]
Step 1: Dermatan sulfate => (GalNAc)2 (GlcA)1 (LIdoA)1 (S)3. Reaction R07820. No gene is listed for this step.
Step 2: (GalNAc)2 (GlcA)1 (LIdoA)1 (S)3 => (GalNAc)2 (GlcA)1 (LIdoA)1 (S)2. G13041 + H2O <=> G13042 + Sulfate (R07821, EC 3.1.6.13). Catalysed by iduronate 2-sulfatase: IDS.
Step 3: (GalNAc)2 (GlcA)1 (LIdoA)1 (S)2 => (GalNAc)2 (GlcA)1 (S)2. G13042 + H2O <=> G12336 + L-Iduronic acid (R07822, EC 3.2.1.76). Catalysed by L-iduronidase: IDUA.
Step 4: (GalNAc)2 (GlcA)1 (S)2 => (GalNAc)2 (GlcA)1 (S)1. G12336 + H2O <=> G13043 + Sulfate (R07823, EC 3.1.6.12). Catalysed by arylsulfatase B: ARSB (101525191).
Step 5: (GalNAc)2 (GlcA)1 (S)1 => DWA-2. G13043 + H2O <=> DWA-2 + N-Acetylgalactosamine (R07824, EC 3.2.1.35). Catalysed by hyaluronoglucosaminidase: 101516685, 101516754, HYAL4 (101516933), SPAM1 (101517180), HYAL3 (101517226), HYAL2 (101517468), 105941607.

[Further reactions]
  (GalNAc)2 (GlcA)1 (S)2 => DWA-2. G12336 + H2O <=> DWA-2 + N-Acetylgalactosamine 4-sulfate (R07825, EC 3.2.1.35). Catalysed by hyaluronoglucosaminidase: 101516685, 101516754, HYAL4, SPAM1, HYAL3, HYAL2, 105941607.
  Hyaluronic acid => (GlcA)2 (GlcNAc)2. Hyaluronic acid + H2O <=> Hyaluronic acid + G00526 (R10905, EC 3.2.1.35). Catalysed by hyaluronoglucosaminidase: 101516685, 101516754, HYAL4, SPAM1, HYAL3, HYAL2, 105941607.
  (GlcA)2 (GlcNAc)2 => (GlcA)1 (GlcNAc)2. G00526 + H2O <=> G00711 + D-Glucuronate (R10830, EC 3.2.1.31). Catalysed by beta-glucuronidase: GUSB.

Name of this pathway: Glycosaminoglycan degradation - Ochotona princeps (American pika)
KEGG pathway opi00531
Class: Metabolism > Glycan biosynthesis and metabolism

[Modules complete in this genome]
  Dermatan sulfate degradation (M00076)
  Chondroitin sulfate degradation (M00077)
  Heparan sulfate degradation (M00078)
  Keratan sulfate degradation (M00079)
